# Ubiquitin mediated proteolysis - Selaginella moellendorffii
KEGG pathway smo04120
Organism: Selaginella moellendorffii (Eukaryotes > Plants > other Vascular plants > Ferns)
Genes are placed on KEGG's reference pathway by orthology. The organism may not use every step.
Class: Genetic Information Processing > Folding, sorting and degradation

Protein ubiquitination plays an important role in eukaryotic cellular processes. It mainly functions as a signal for 26S proteasome dependent protein degradation. The addition of ubiquitin to proteins being degraded is performed by a reaction cascade consisting of three enzymes, named E1 (ubiquitin activating enzyme), E2 (ubiquitin conjugating enzyme), and E3 (ubiquitin ligase). Each E3 has specificity to its substrate, or proteins to be targeted by ubiquitination. Many E3s are discovered in eukaryotes and they are classified into four types: HECT type, U-box type, single RING-finger type, and multi-subunit RING-finger type. Multi-subunit RING-finger E3s are exemplified by cullin-Rbx E3s and APC/C. They consist of a RING-finger-containing subunit (RBX1 or RBX2) that functions to bind E2s, a scaffold-like cullin molecule, adaptor proteins, and a target recognizing subunit that binds substrates.

## Genes
* SELMODRAFT_101548: hypothetical protein [K02927]
* DET1-2 (SELMODRAFT_104399): hypothetical protein [K10571]
* UPL7-2 (SELMODRAFT_104652): ubiquitin-protein ligase, UPL7 [K10588; EC 2.3.2.26]
* SELMODRAFT_104828: hypothetical protein [K03352]
* SELMODRAFT_106838: hypothetical protein [K03872]
* SELMODRAFT_106904: hypothetical protein [K10686; EC 6.2.1.64]
* SELMODRAFT_108289: hypothetical protein [K03364]
* SELMODRAFT_111605: hypothetical protein [K02977]
* SELMODRAFT_113369: hypothetical protein [K10684; EC 6.2.1.45]
* SELMODRAFT_114410: hypothetical protein [K10601; EC 2.3.2.27]
* UBC35-1 (SELMODRAFT_116003): ubiquitin-conjugating enzyme 35, E2 [K10580; EC 2.3.2.23]
* SELMODRAFT_119447: ubiquitin-protein ligase, PUB61 [K09561; EC 2.3.2.27]
* SINAT5A-2 (SELMODRAFT_119614): hypothetical protein [K04506; EC 2.3.2.27]
* SELMODRAFT_12113: hypothetical protein [K10601; EC 2.3.2.27]
* RCE3-2 (SELMODRAFT_121306): hypothetical protein [K10579; EC 2.3.2.34]
* SELMODRAFT_121776: hypothetical protein [K03363]
* SELMODRAFT_125570: hypothetical protein [K03352]
* SELMODRAFT_126964: hypothetical protein [K03348]
* SELMODRAFT_127189: hypothetical protein [K03094]
* SELMODRAFT_127825: hypothetical protein [K02977]
* SELMODRAFT_128698: hypothetical protein [K03358]
* SELMODRAFT_129786: hypothetical protein [K03364]
* SELMODRAFT_131125: SUMO activating enzyme 2 [K10685; EC 6.2.1.45]
* SELMODRAFT_133097: hypothetical protein [K03875]
* SELMODRAFT_133180: hypothetical protein [K03875]
* UBC35-2 (SELMODRAFT_134879): ubiquitin-conjugating enzyme 35, E2 [K10580; EC 2.3.2.23]
* SELMODRAFT_135403: SUMO activating enzyme 2 [K10685; EC 6.2.1.45]
* CUL3-2 (SELMODRAFT_136955): hypothetical protein [K03869]
* SELMODRAFT_138055: hypothetical protein [K03348]
* SELMODRAFT_139237: hypothetical protein [K03363]
* COP1L1-1 (SELMODRAFT_141846): hypothetical protein [K10143; EC 2.3.2.27]
* UFD2-1 (SELMODRAFT_142432): ubiquitin-protein ligase, UFD2 [K10597; EC 2.3.2.27]
* DDB1-1 (SELMODRAFT_145521): hypothetical protein [K10610]
* UBC22-1 (SELMODRAFT_145850): ubiquitin-conjugating enzyme 22, E2 [K10583; EC 2.3.2.23]
* SELMODRAFT_145914: hypothetical protein [K03178; EC 6.2.1.45]
* UPL3-2 (SELMODRAFT_146155): ubiquitin-protein ligase, UPL3 [K10590; EC 2.3.2.26]
* SELMODRAFT_147206: hypothetical protein [K10143; EC 2.3.2.27]
* UPL3-1 (SELMODRAFT_149458): ubiquitin-protein ligase, UPL3 [K10590; EC 2.3.2.26]
* DDB1-2 (SELMODRAFT_151061): hypothetical protein [K10610]
* SKP1-2 (SELMODRAFT_154042): hypothetical protein [K03094]
* UPL1-2 (SELMODRAFT_154179): ubiquitin-protein ligase, UPL1 [K10592; EC 2.3.2.26]
* CUL1-2 (SELMODRAFT_158171): hypothetical protein [K03347]
* UBC33-2 (SELMODRAFT_15877): ubiquitin-conjugating enzyme 33, E2 [K04554; EC 2.3.2.23]
* UBC15-2 (SELMODRAFT_159187): ubiquitin-conjugating enzyme 15, E2 [K10688; EC 2.3.2.23, 2.3.2.25]
* SELMODRAFT_159611: hypothetical protein [K10570]
* UPL1-1 (SELMODRAFT_160088): ubiquitin-protein ligase, UPL1 [K10592; EC 2.3.2.26]
* UBC22-2 (SELMODRAFT_160563): ubiquitin-conjugating enzyme 22, E2 [K10583; EC 2.3.2.23]
* SELMODRAFT_161306: hypothetical protein [K03178; EC 6.2.1.45]
* SELMODRAFT_162003: ubiquitin B/C [K08770]
* UFD2-2 (SELMODRAFT_162102): ubiquitin-protein ligase, UFD2 [K10597; EC 2.3.2.27]
* SELMODRAFT_162680: ubiquitin B/C [K08770]
* SELMODRAFT_163447: ubiquitin B/C [K08770]
* DET1-1 (SELMODRAFT_167525): hypothetical protein [K10571]
* PUB59-2 (SELMODRAFT_168695): ubiquitin-protein ligase, PUB59 [K10599; EC 2.3.2.27]
* COP1-1 (SELMODRAFT_171333): hypothetical protein [K10143; EC 2.3.2.27]
* UBC16-2 (SELMODRAFT_172555): ubiquitin-conjugating enzyme 16, E2 [K10688; EC 2.3.2.23, 2.3.2.25]
* CUL4-1 (SELMODRAFT_172620): ubiquitin-protein ligase, Cullin 4 [K10609]
* CUL1-1 (SELMODRAFT_173394): hypothetical protein [K03347]
* SELMODRAFT_173723: ubiquitin B/C [K08770]
* SELMODRAFT_174709: hypothetical protein [K10686; EC 6.2.1.64]
* UBC5-4 (SELMODRAFT_174924): ubiquitin-conjugating enzyme 5, E2 [K10576; EC 2.3.2.23]
* COP1-2 (SELMODRAFT_176960): hypothetical protein [K10143; EC 2.3.2.27]
* SELMODRAFT_179776: hypothetical protein [K03178; EC 6.2.1.45]
* CUL4-2 (SELMODRAFT_180735): ubiquitin-protein ligase, cullin 4 [K10609]
* UBC19-1 (SELMODRAFT_181155): ubiquitin-conjugating enzyme 19, E2 [K06688; EC 2.3.2.23]
* SELMODRAFT_185331: ubiquitin-conjugating enzyme 1, E2 [K10573; EC 2.3.2.23]
* SELMODRAFT_185454: hypothetical protein [K03178; EC 6.2.1.45]
* UBC27-1 (SELMODRAFT_186167): ubiquitin-conjugating enzyme 27, E2 [K04649; EC 2.3.2.23]
* UBC11-1 (SELMODRAFT_187468): ubiquitin-conjugating enzyme 11, E2 [K06689; EC 2.3.2.23]
* SELMODRAFT_19615: hypothetical protein [K02927]
* SELMODRAFT_19616: hypothetical protein [K02927]
* SELMODRAFT_20278: hypothetical protein [K10581; EC 2.3.2.24]
* SELMODRAFT_21554: hypothetical protein [K10140]
* SELMODRAFT_227280: hypothetical protein [K08770]
* UBC1-4 (SELMODRAFT_228312): ubiquitin-conjugating enzyme 1, E2 [K10573; EC 2.3.2.23]
* UBC1-3 (SELMODRAFT_228475): ubiquitin-conjugating enzyme 1, E2 [K10573; EC 2.3.2.23]
* UBC1-2 (SELMODRAFT_228869): ubiquitin-conjugating enzyme 1, E2 [K10573; EC 2.3.2.23]
* UBC28-2 (SELMODRAFT_228916): ubiquitin-conjugating enzyme 28, E2 [K06689; EC 2.3.2.23]
* SELMODRAFT_228943: ubiquitin B/C [K08770]
* SELMODRAFT_229944: hypothetical protein [K03363]
* SELMODRAFT_230701: hypothetical protein [K10144; EC 2.3.2.27]
* SELMODRAFT_230840: hypothetical protein [K03364]
* SELMODRAFT_233294: hypothetical protein [K10570]
* UBC11-2 (SELMODRAFT_233935): ubiquitin-conjugating enzyme 11, E2 [K06689; EC 2.3.2.23]
* SELMODRAFT_234427: hypothetical protein [K03363]
* SELMODRAFT_266832: hypothetical protein [K10570]
* PUB49-2 (SELMODRAFT_267846): ubiquitin-protein ligase, PUB49 [K10598; EC 5.2.1.8]
* UBC16-1 (SELMODRAFT_268066): ubiquitin-conjugating enzyme 16, E2 [K10688; EC 2.3.2.23, 2.3.2.25]
* CDC23-2 (SELMODRAFT_268860): hypothetical protein [K03355]
* SINAT5B-2 (SELMODRAFT_268881): hypothetical protein [K04506; EC 2.3.2.27]
* SELMODRAFT_269625: hypothetical protein [K03868; EC 2.3.2.32]
* SELMODRAFT_269937: hypothetical protein [K03868; EC 2.3.2.32]
* UBC28-4 (SELMODRAFT_270384): ubiquitin-conjugating enzyme 28, E2 [K06689; EC 2.3.2.23]
* PUB49-1 (SELMODRAFT_270432): ubiquitin-protein ligase, PUB49 [K10598; EC 5.2.1.8]
* SELMODRAFT_270468: hypothetical protein [K08770]
* UBC28-3 (SELMODRAFT_270923): ubiquitin-conjugating enzyme 28, E2 [K06689; EC 2.3.2.23]
* UBC15-1 (SELMODRAFT_270987): ubiquitin-conjugating enzyme 15, E2 [K10688; EC 2.3.2.23, 2.3.2.25]
* SELMODRAFT_271198: ubiquitin B/C [K08770]
* SKP1-1 (SELMODRAFT_271223): hypothetical protein [K03094]
* SELMODRAFT_271419: ubiquitin B/C [K08770]
* UBC1-1 (SELMODRAFT_271478): ubiquitin-conjugating enzyme 1, E2 [K10573; EC 2.3.2.23]
* SELMODRAFT_272183: hypothetical protein [K03353]
* SELMODRAFT_272222: hypothetical protein [K03353]
* SELMODRAFT_30432: hypothetical protein [K10581; EC 2.3.2.24]
* SELMODRAFT_31884: hypothetical protein [K10140]
* UBC33-1 (SELMODRAFT_36529): ubiquitin-conjugating enzyme 33, E2 [K04554; EC 2.3.2.23]
* SELMODRAFT_39470: hypothetical protein [K03358]
* SELMODRAFT_409247: hypothetical protein [K10143; EC 2.3.2.27]
* HBT1-1 (SELMODRAFT_409868): hypothetical protein [K03350]
* SELMODRAFT_410607: hypothetical protein [K10099]
* SELMODRAFT_418725: hypothetical protein [K10608; EC 2.3.2.27]
* SELMODRAFT_420080: hypothetical protein [K03349]
* SELMODRAFT_420884: hypothetical protein [K10099]
* SELMODRAFT_425390: hypothetical protein [K10608; EC 2.3.2.27]
* SELMODRAFT_429827: hypothetical protein [K10608; EC 2.3.2.27]
* HBT1-2 (SELMODRAFT_431029): hypothetical protein [K03350]
* PUB59-1 (SELMODRAFT_437541): ubiquitin-protein ligase, PUB59 [K10599; EC 2.3.2.27]
* SELMODRAFT_441208: hypothetical protein [K03354]
* SELMODRAFT_443962: hypothetical protein [K10589; EC 2.3.2.26]
* SELMODRAFT_444188: hypothetical protein [K10143; EC 2.3.2.27]
* SELMODRAFT_447965: hypothetical protein [K10587; EC 2.3.2.26]
* SELMODRAFT_447996: hypothetical protein [K10143; EC 2.3.2.27]
* SELMODRAFT_449109: hypothetical protein [K03869]
* UBC8-1 (SELMODRAFT_449723): ubiquitin conjugating enzyme 8, E2 [K06689; EC 2.3.2.23]
* UBC28-1 (SELMODRAFT_449724): ubiquitin-conjugating enzyme 28 [K06689; EC 2.3.2.23]
* COP10-1 (SELMODRAFT_449731): ubiquitin conjugating enzyme COP10 [K20217; EC 2.3.2.23]
* COP10-2 (SELMODRAFT_449734): ubiquitin conjugating enzyme COP10 [K20217; EC 2.3.2.23]
* SELMODRAFT_450631: ubiquitin-conjugating enzyme 1, E2-like protein [K10573; EC 2.3.2.23]
* UBC19-2 (SELMODRAFT_450635): ubiquitin-conjugating enzyme 19, E2 [K06688; EC 2.3.2.23]
* SCE1a (SELMODRAFT_450639): SUMO-conjugating enzyme 1a [K10577]
* UBC32-1 (SELMODRAFT_450643): ubiquitin-conjugating enzyme 32, E2 [K10578; EC 2.3.2.23]
* RCE2-1 (SELMODRAFT_450656): RUB1-conjugating enzyme 2, E2 [K10579; EC 2.3.2.34]
* RCE2-2 (SELMODRAFT_450657): RUB1-conjugating enzyme 2, E2 [K10579; EC 2.3.2.34]
* UBC5-1 (SELMODRAFT_450658): ubiquitin-conjugating enzyme 5, E2 [K10576; EC 2.3.2.23]
* UBC5-2 (SELMODRAFT_450660): ubiquitin-conjugating enzyme 5, E2 [K10576; EC 2.3.2.23]
* RCE1-2 (SELMODRAFT_450663): RUB1-conjugating enzyme 2, E2 [K10579; EC 2.3.2.34]
* RCE1-1 (SELMODRAFT_450664): RUB1-conjugating enzyme 2, E2 [K10579; EC 2.3.2.34]
* UBC8-2 (SELMODRAFT_450670): ubiquitin-conjugating enzyme 8, E2 [K06689; EC 2.3.2.23]
* COP1L2-1 (SELMODRAFT_451298): hypothetical protein [K10143; EC 2.3.2.27]
* COP1L2-2 (SELMODRAFT_451299): hypothetical protein [K10143; EC 2.3.2.27]
* CDC23-1 (SELMODRAFT_451540): hypothetical protein [K03355]
* SELMODRAFT_74711: ubiquitin-protein ligase, PUB61 [K09561; EC 2.3.2.27]
* UBC13-1 (SELMODRAFT_74865): ubiquitin-conjugating enzyme 13, E2 [K10575; EC 2.3.2.23]
* SELMODRAFT_78412: hypothetical protein [K10144; EC 2.3.2.27]
* SELMODRAFT_78512: hypothetical protein [K03364]
* SELMODRAFT_79209: hypothetical protein [K03349]
* UBC5-3 (SELMODRAFT_81550): ubiquitin-conjugating enzyme 5, E2 [K10576; EC 2.3.2.23]
* SELMODRAFT_86492: hypothetical protein [K03363]
* UBC13-2 (SELMODRAFT_87352): ubiquitin-conjugating enzyme 13, E2 [K10575; EC 2.3.2.23]
* SELMODRAFT_89017: hypothetical protein [K03351]
* UPL7-1 (SELMODRAFT_89794): ubiquitin-protein ligase, UPL7 [K10588; EC 2.3.2.26]
* SELMODRAFT_92939: hypothetical protein [K03363]
* UBC27-2 (SELMODRAFT_95808): ubiquitin-conjugating enzyme 27, E2 [K04649; EC 2.3.2.23]
* SELMODRAFT_96367: hypothetical protein [K03872]
* SELMODRAFT_96868: hypothetical protein [K03357]
* SELMODRAFT_96982: hypothetical protein [K03357]
* SINAT5A-1 (SELMODRAFT_97849): hypothetical protein [K04506; EC 2.3.2.27]
* CUL3-1 (SELMODRAFT_98006): hypothetical protein [K03869]
* SINAT5B-1 (SELMODRAFT_98090): hypothetical protein [K04506; EC 2.3.2.27]
* SELMODRAFT_98222: hypothetical protein [K03869]
* SELMODRAFT_98727: hypothetical protein [K03094]

## Related pathways
* Proteasome
